CMP-3-deoxy-D-manno-octulosonate biosynthesis in Brumicola pallidula DSM 14239 = ACAM 615

Class: Nucleotide-sugar biosynthesis. Proteins placed by automatic annotation (unreviewed entries).

Sub-pathway: CMP-3-deoxy-D-manno-octulosonate from 3-deoxy-D-manno-octulosonate and CTP
Step 1 of 1: 3-deoxy-manno-octulosonate cytidylyltransferase (EC 2.7.7.38). Genes: kdsB (GPAL_1365, K6ZH46)
  3-deoxy-alpha-D-manno-oct-2-ulosonate + CTP = CMP-3-deoxy-beta-D-manno-octulosonate + diphosphate [RHEA:23448]
